L-serine biosynthesis in Miniimonas arenae

Class: Amino-acid biosynthesis. Proteins placed by automatic annotation (unreviewed entries).

Sub-pathway: L-serine from 3-phospho-D-glycerate
Step 3 of 3: phosphoserine phosphatase (EC 3.1.3.3). Genes: serB (FH969_02860, A0A5C5BGQ9)
  O-phospho-D-serine + H2O = D-serine + phosphate [RHEA:24873]
  O-phospho-L-serine + H2O = L-serine + phosphate [RHEA:21208]
